Nonribosomal peptide structures - Pseudoalteromonas luteoviolacea
KEGG pathway plz01054
Organism: Pseudoalteromonas luteoviolacea (Prokaryotes > Bacteria > other Gammaproteobacteria > Pseudoalteromonas)
Genes are placed on KEGG's reference pathway by orthology. The organism may not use every step.
Class: Metabolism > Metabolism of terpenoids and polyketides

[Genes]
- S4054249_21555: aspartate racemase [K01779; EC 5.1.1.13]
- S4054249_15200: hypothetical protein [K01779; EC 5.1.1.13]
